GMP biosynthesis in Colletotrichum tanaceti

Class: Purine metabolism. Proteins placed by automatic annotation (unreviewed entries).

Other members. Genes: GUA1 (CTA1_10648, A0A4U6XIE9)
